Acetyl-CoA biosynthesis in Anoxybacteroides voinovskiense

Class: Metabolic intermediate biosynthesis. Proteins placed by automatic annotation (unreviewed entries).

Sub-pathway: acetyl-CoA from acetate
Step 1 of 2: acetate kinase (EC 2.7.2.1). Genes: ackA (GGR02_002564, A0A840DNI5)
  acetate + ATP = acetyl phosphate + ADP [RHEA:11352]
